Regulon: GRMZM2G129034 targets
Species: Zea mays
Database: PlantRegMap
Family: MIKC_MADS
Method: promoter scan with the factor's binding motif, no further support

Genes with the motif in their promoter (1149):
AC177924.2_FG001, AC185427.5_FG004, AC185588.2_FG002, AC186375.3_FG001, AC186669.3_FG002, AC190035.1_FG005, AC190507.1_FG007, AC190772.4_FG011, AC190832.2_FG003, AC190834.3_FG005, AC190851.3_FG003, AC190990.2_FG005, AC191050.3_FG003, AC191305.3_FG002, AC191360.3_FG015, AC191526.3_FG001, AC191578.3_FG003, AC191692.3_FG001, AC195874.2_FG002, AC196143.2_FG003, AC196417.3_FG008, AC197021.3_FG004, AC197054.3_FG002, AC197118.3_FG005, AC197150.3_FG003,
AC197377.3_FG001, AC198169.4_FG004, AC199705.3_FG008, AC199857.4_FG004, AC201828.3_FG002, AC202101.3_FG002, AC203382.3_FG005, AC203972.3_FG001, AC204641.5_FG003, AC205544.3_FG004, AC205833.3_FG002, AC205888.4_FG004, AC206198.3_FG001, AC207342.3_FG007, AC207342.3_FG008, AC208453.3_FG003, AC209016.3_FG010, AC209208.3_FG001, AC209647.2_FG001, AC209647.2_FG002, AC209768.3_FG016, AC209946.4_FG001, AC209976.3_FG001, AC210280.4_FG002, AC210741.4_FG008,
AC210949.4_FG003, AC211744.4_FG001, AC214266.3_FG002, AC214429.2_FG002, AC214502.2_FG009, AC214765.3_FG001, AC215260.3_FG001, AC216793.3_FG008, AC217050.4_FG004, AC217286.3_FG004, AC217499.3_FG001, AC217550.3_FG006, AC219022.3_FG004, AC219084.3_FG001, AC225354.2_FG004, AC229978.2_FG002, AC231183.1_FG002, AC233949.1_FG004, AC235544.1_FG004, AC235548.1_FG002, ERA1, GRMZM2G000268, GRMZM2G000710, GRMZM2G001255, GRMZM2G001653,
GRMZM2G001911, GRMZM2G002023, GRMZM2G002614, GRMZM2G002874, GRMZM2G002910, GRMZM2G003307, GRMZM2G003725, GRMZM2G004362, GRMZM2G004414, GRMZM2G004709, GRMZM2G004795, GRMZM2G005301, GRMZM2G005516, GRMZM2G005737, GRMZM2G005859, GRMZM2G005947, GRMZM2G006252, GRMZM2G006450, GRMZM2G006765, GRMZM2G006781, GRMZM2G007097, GRMZM2G007289, GRMZM2G007680, GRMZM2G007681, GRMZM2G008123,
GRMZM2G009196, GRMZM2G009400, GRMZM2G009724, GRMZM2G009768, GRMZM2G009849, GRMZM2G010452, GRMZM2G010960, GRMZM2G011115, GRMZM2G011743, GRMZM2G011746, GRMZM2G012216, GRMZM2G012263, GRMZM2G012453, GRMZM2G012498, GRMZM2G012932, GRMZM2G013114, GRMZM2G013331, GRMZM2G013478, GRMZM2G013481, GRMZM2G013986, GRMZM2G014460, GRMZM2G014988, GRMZM2G015280, GRMZM2G015599, GRMZM2G015708,
GRMZM2G015972, GRMZM2G016323, GRMZM2G016346, GRMZM2G016362, GRMZM2G016602, GRMZM2G017081, GRMZM2G017355, GRMZM2G017388, GRMZM2G017532, GRMZM2G017607, GRMZM2G017634, GRMZM2G017966, GRMZM2G018108, GRMZM2G018485, GRMZM2G019434, GRMZM2G019553, GRMZM2G019866, GRMZM2G020187, GRMZM2G020216, GRMZM2G020446, GRMZM2G020606, GRMZM2G020620, GRMZM2G020996, GRMZM2G022090, GRMZM2G022095,
GRMZM2G022181, GRMZM2G022206, GRMZM2G022213, GRMZM2G022313, GRMZM2G022730, GRMZM2G022841, GRMZM2G022856, GRMZM2G023242, GRMZM2G023289, GRMZM2G023364, GRMZM2G023372, GRMZM2G023438, GRMZM2G024119, GRMZM2G024354, GRMZM2G024389, GRMZM2G024693, GRMZM2G024739, GRMZM2G025042, GRMZM2G025109, GRMZM2G025250, GRMZM2G025640, GRMZM2G025726, GRMZM2G025992, GRMZM2G026311, GRMZM2G026868,
GRMZM2G027166, GRMZM2G027193, GRMZM2G027835, GRMZM2G027851, GRMZM2G027991, GRMZM2G028883, GRMZM2G029242, GRMZM2G029856, GRMZM2G029922, GRMZM2G030116, GRMZM2G030312, GRMZM2G030571, GRMZM2G030596, GRMZM2G030695, GRMZM2G032304, GRMZM2G032315, GRMZM2G032430, GRMZM2G032484, GRMZM2G033117, GRMZM2G033230, GRMZM2G033626, GRMZM2G034015, GRMZM2G034153, GRMZM2G034260, GRMZM2G034417,
GRMZM2G034647, GRMZM2G034797, GRMZM2G034932, GRMZM2G035948, GRMZM2G036409, GRMZM2G036484, GRMZM2G036543, GRMZM2G036605, GRMZM2G037130, GRMZM2G037150, GRMZM2G037209, GRMZM2G038075, GRMZM2G038108, GRMZM2G038116, GRMZM2G038501, GRMZM2G038542, GRMZM2G038667, GRMZM2G038691, GRMZM2G039212, GRMZM2G039532, GRMZM2G039583, GRMZM2G039983, GRMZM2G040090, GRMZM2G040803, GRMZM2G040911,
GRMZM2G041328, GRMZM2G041350, GRMZM2G041633, GRMZM2G041842, GRMZM2G041961, GRMZM2G041994, GRMZM2G042164, GRMZM2G042612, GRMZM2G043242, GRMZM2G043813, GRMZM2G044269, GRMZM2G044498, GRMZM2G044829, GRMZM2G045135, GRMZM2G045226, GRMZM2G045287, GRMZM2G045565, GRMZM2G045973, GRMZM2G046111, GRMZM2G046201, GRMZM2G046733, GRMZM2G047299, GRMZM2G047699, GRMZM2G047791, GRMZM2G048551,
GRMZM2G048557, GRMZM2G049076, GRMZM2G049538, GRMZM2G049565, GRMZM2G049790, GRMZM2G050159, GRMZM2G050590, GRMZM2G050765, GRMZM2G050821, GRMZM2G051002, GRMZM2G051114, GRMZM2G051697, GRMZM2G051758, GRMZM2G052336, GRMZM2G052571, GRMZM2G052625, GRMZM2G052844, GRMZM2G052908, GRMZM2G053019, GRMZM2G053610, GRMZM2G053925, GRMZM2G054517, GRMZM2G054703, GRMZM2G054715, GRMZM2G054896,
GRMZM2G054900, GRMZM2G054916, GRMZM2G055499, GRMZM2G055754, GRMZM2G056221, GRMZM2G056285, GRMZM2G056350, GRMZM2G056849, GRMZM2G056934, GRMZM2G057093, GRMZM2G057983, GRMZM2G058105, GRMZM2G058441, GRMZM2G058595, GRMZM2G058718, GRMZM2G059052, GRMZM2G059207, GRMZM2G059565, GRMZM2G059799, GRMZM2G060410, GRMZM2G060511, GRMZM2G060659, GRMZM2G060720, GRMZM2G060991, GRMZM2G061043,
GRMZM2G061339, GRMZM2G061428, GRMZM2G061542, GRMZM2G061879, GRMZM2G062031, GRMZM2G062045, GRMZM2G062156, GRMZM2G062197, GRMZM2G063162, GRMZM2G063316, GRMZM2G063452, GRMZM2G063737, GRMZM2G063754, GRMZM2G064162, GRMZM2G064442, GRMZM2G064475, GRMZM2G064501, GRMZM2G064537, GRMZM2G064773, GRMZM2G064949, GRMZM2G064984, GRMZM2G065203, GRMZM2G065292, GRMZM2G066248, GRMZM2G066801,
GRMZM2G067049, GRMZM2G067122, GRMZM2G067235, GRMZM2G067299, GRMZM2G067462, GRMZM2G067520, GRMZM2G067562, GRMZM2G067713, GRMZM2G067915, GRMZM2G068059, GRMZM2G068193, GRMZM2G068586, GRMZM2G068745, GRMZM2G068789, GRMZM2G069146, GRMZM2G069454, GRMZM2G069500, GRMZM2G069542, GRMZM2G069708, GRMZM2G069726, GRMZM2G069856, GRMZM2G070465, GRMZM2G070693, GRMZM2G070818, GRMZM2G071223,
GRMZM2G071249, GRMZM2G071475, GRMZM2G071808, GRMZM2G071873, GRMZM2G071907, GRMZM2G071977, GRMZM2G072582, GRMZM2G073427, GRMZM2G073535, GRMZM2G073622, GRMZM2G073931, GRMZM2G074517, GRMZM2G074531, GRMZM2G074850, GRMZM2G075027, GRMZM2G075619, GRMZM2G075942, GRMZM2G076034, GRMZM2G076062, GRMZM2G076410, GRMZM2G076683, GRMZM2G076798, GRMZM2G077054, GRMZM2G077127, GRMZM2G077673,
GRMZM2G077828, GRMZM2G077837, GRMZM2G077937, GRMZM2G078022, GRMZM2G078274, GRMZM2G078501, GRMZM2G079034, GRMZM2G079050, GRMZM2G079083, GRMZM2G079321, GRMZM2G079625, GRMZM2G079962, GRMZM2G080056, GRMZM2G080650, GRMZM2G081037, GRMZM2G081585, GRMZM2G081965, GRMZM2G082448, GRMZM2G082480, GRMZM2G082517, GRMZM2G082836, GRMZM2G083111, GRMZM2G083222, GRMZM2G083328, GRMZM2G083875,
GRMZM2G084021, GRMZM2G084173, GRMZM2G084347, GRMZM2G084891, GRMZM2G085078, GRMZM2G085320, GRMZM2G085691, GRMZM2G086027, GRMZM2G086637, GRMZM2G087101, GRMZM2G087766, GRMZM2G087809, GRMZM2G088088, GRMZM2G088258, GRMZM2G088290, GRMZM2G088870, GRMZM2G089159, GRMZM2G089241, GRMZM2G090025, GRMZM2G090043, GRMZM2G090176, GRMZM2G090722, GRMZM2G090971, GRMZM2G092154, GRMZM2G092182,
GRMZM2G092311, GRMZM2G092741, GRMZM2G092797, GRMZM2G093038, GRMZM2G093175, GRMZM2G093346, GRMZM2G093666, GRMZM2G094083, GRMZM2G094090, GRMZM2G094100, GRMZM2G094165, GRMZM2G094543, GRMZM2G094955, GRMZM2G095204, GRMZM2G095384, GRMZM2G095826, GRMZM2G095868, GRMZM2G096123, GRMZM2G096491, GRMZM2G097032, GRMZM2G097050, GRMZM2G097226, GRMZM2G097593, GRMZM2G097719, GRMZM2G097739,
GRMZM2G098058, GRMZM2G098867, GRMZM2G098869, GRMZM2G098957, GRMZM2G099005, GRMZM2G099080, GRMZM2G099337, GRMZM2G099427, GRMZM2G099696, GRMZM2G100313, GRMZM2G100457, GRMZM2G100741, GRMZM2G100911, GRMZM2G101080, GRMZM2G101457, GRMZM2G101515, GRMZM2G101584, GRMZM2G101662, GRMZM2G102056, GRMZM2G102365, GRMZM2G102572, GRMZM2G102622, GRMZM2G102811, GRMZM2G102838, GRMZM2G103101,
GRMZM2G103108, GRMZM2G103223, GRMZM2G103672, GRMZM2G104047, GRMZM2G104258, GRMZM2G104262, GRMZM2G104268, GRMZM2G104443, GRMZM2G104489, GRMZM2G104529, GRMZM2G104638, GRMZM2G105229, GRMZM2G105401, GRMZM2G105766, GRMZM2G106105, GRMZM2G106479, GRMZM2G107162, GRMZM2G107163, GRMZM2G107406, GRMZM2G107498, GRMZM2G107557, GRMZM2G107968, GRMZM2G108133, GRMZM2G108251, GRMZM2G108570,
GRMZM2G108884, GRMZM2G108949, GRMZM2G109159, GRMZM2G109268, GRMZM2G109299, GRMZM2G109448, GRMZM2G109680, GRMZM2G109731, GRMZM2G109776, GRMZM2G109789, GRMZM2G109831, GRMZM2G110076, GRMZM2G110172, GRMZM2G110622, GRMZM2G110851, GRMZM2G111225, GRMZM2G111912, GRMZM2G112579, GRMZM2G112672, GRMZM2G113065, GRMZM2G113129, GRMZM2G113554, GRMZM2G113629, GRMZM2G113821, GRMZM2G114098,
GRMZM2G114129, GRMZM2G114322, GRMZM2G114380, GRMZM2G114673, GRMZM2G114739, GRMZM2G114844, GRMZM2G115198, GRMZM2G115255, GRMZM2G115352, GRMZM2G115598, GRMZM2G115615, GRMZM2G115772, GRMZM2G115981, GRMZM2G116273, GRMZM2G116475, GRMZM2G116939, GRMZM2G116990, GRMZM2G117298, GRMZM2G117608, GRMZM2G117627, GRMZM2G117836, GRMZM2G118269, GRMZM2G119127, GRMZM2G119252, GRMZM2G119316,
GRMZM2G119483, GRMZM2G119657, GRMZM2G119745, GRMZM2G119782, GRMZM2G120163, GRMZM2G120621, GRMZM2G121176, GRMZM2G121458, GRMZM2G122481, GRMZM2G122532, GRMZM2G122848, GRMZM2G122943, GRMZM2G123178, GRMZM2G123305, GRMZM2G123322, GRMZM2G123482, GRMZM2G123489, GRMZM2G123776, GRMZM2G124053, GRMZM2G124239, GRMZM2G124317, GRMZM2G124423, GRMZM2G124745, GRMZM2G125052, GRMZM2G125378,
GRMZM2G125688, GRMZM2G126055, GRMZM2G126435, GRMZM2G126471, GRMZM2G126552, GRMZM2G126594, GRMZM2G127087, GRMZM2G127104, GRMZM2G127683, GRMZM2G127812, GRMZM2G128212, GRMZM2G128549, GRMZM2G128800, GRMZM2G129166, GRMZM2G129304, GRMZM2G129444, GRMZM2G129889, GRMZM2G130374, GRMZM2G131118, GRMZM2G131135, GRMZM2G131340, GRMZM2G132227, GRMZM2G132301, GRMZM2G132759, GRMZM2G133018,
GRMZM2G133077, GRMZM2G133454, GRMZM2G133588, GRMZM2G134040, GRMZM2G134295, GRMZM2G134708, GRMZM2G134857, GRMZM2G135410, GRMZM2G135722, GRMZM2G135808, GRMZM2G136455, GRMZM2G136831, GRMZM2G136901, GRMZM2G137139, GRMZM2G137168, GRMZM2G137387, GRMZM2G137409, GRMZM2G138340, GRMZM2G138693, GRMZM2G139431, GRMZM2G139458, GRMZM2G139513, GRMZM2G139517, GRMZM2G139941, GRMZM2G140302,
GRMZM2G140455, GRMZM2G140590, GRMZM2G140646, GRMZM2G141379, GRMZM2G141600, GRMZM2G142266, GRMZM2G142649, GRMZM2G142806, GRMZM2G142964, GRMZM2G143128, GRMZM2G143168, GRMZM2G143210, GRMZM2G143767, GRMZM2G144021, GRMZM2G144097, GRMZM2G144197, GRMZM2G144936, GRMZM2G145213, GRMZM2G145262, GRMZM2G145376, GRMZM2G145460, GRMZM2G145651, GRMZM2G145879, GRMZM2G147373, GRMZM2G147623,
GRMZM2G147787, GRMZM2G147885, GRMZM2G147900, GRMZM2G148026, GRMZM2G148323, GRMZM2G148594, GRMZM2G148811, GRMZM2G149535, GRMZM2G149717, GRMZM2G149847, GRMZM2G149935, GRMZM2G150167, GRMZM2G150356, GRMZM2G150406, GRMZM2G150485, GRMZM2G150928, GRMZM2G152485, GRMZM2G153582, GRMZM2G153792, GRMZM2G154839, GRMZM2G155002, GRMZM2G155015, GRMZM2G155242, GRMZM2G155525, GRMZM2G155565,
GRMZM2G155602, GRMZM2G155746, GRMZM2G155991, GRMZM2G156016, GRMZM2G156320, GRMZM2G156365, GRMZM2G157364, GRMZM2G157705, GRMZM2G157806, GRMZM2G158091, GRMZM2G158130, GRMZM2G158384, GRMZM2G158609, GRMZM2G158679, GRMZM2G158884, GRMZM2G159028, GRMZM2G159110, GRMZM2G159660, GRMZM2G160149, GRMZM2G160273, GRMZM2G160626, GRMZM2G161175, GRMZM2G161255, GRMZM2G161800, GRMZM2G161959,
GRMZM2G162079, GRMZM2G162267, GRMZM2G162329, GRMZM2G162675, GRMZM2G162677, GRMZM2G163185, GRMZM2G163224, GRMZM2G163713, GRMZM2G164714, GRMZM2G164743, GRMZM2G164948, GRMZM2G165778, GRMZM2G165815, GRMZM2G165919, GRMZM2G165966, GRMZM2G166203, GRMZM2G167212, GRMZM2G167733, GRMZM2G167998, GRMZM2G168261, GRMZM2G168449, GRMZM2G168510, GRMZM2G168590, GRMZM2G168721, GRMZM2G168809,
GRMZM2G169365, GRMZM2G169788, GRMZM2G169990, GRMZM2G170161, GRMZM2G170567, GRMZM2G170760, GRMZM2G170805, GRMZM2G170829, GRMZM2G170870, GRMZM2G171430, GRMZM2G171444, GRMZM2G171501, GRMZM2G171967, GRMZM2G172152, GRMZM2G172230, GRMZM2G172368, GRMZM2G172794, GRMZM2G172883, GRMZM2G173124, GRMZM2G173658, GRMZM2G174170, GRMZM2G174310, GRMZM2G174430, GRMZM2G174481, GRMZM2G174503,
GRMZM2G174565, GRMZM2G174790, GRMZM2G175728, GRMZM2G176327, GRMZM2G176558, GRMZM2G176912, GRMZM2G177150, GRMZM2G177636, GRMZM2G177828, GRMZM2G178176, GRMZM2G178229, GRMZM2G178371, GRMZM2G179445, GRMZM2G179551, GRMZM2G179720, GRMZM2G179761, GRMZM2G179797, GRMZM2G180122, GRMZM2G180539, GRMZM2G180558, GRMZM2G180625, GRMZM2G181158, GRMZM2G181242, GRMZM2G181551, GRMZM2G300771,
GRMZM2G300874, GRMZM2G302035, GRMZM2G302499, GRMZM2G304372, GRMZM2G304573, GRMZM2G305167, GRMZM2G305244, GRMZM2G305446, GRMZM2G305901, GRMZM2G307553, GRMZM2G309759, GRMZM2G310158, GRMZM2G310306, GRMZM2G310368, GRMZM2G311165, GRMZM2G311316, GRMZM2G311919, GRMZM2G312078, GRMZM2G312738, GRMZM2G312939, GRMZM2G312944, GRMZM2G313553, GRMZM2G313816, GRMZM2G314364, GRMZM2G316593,
GRMZM2G316889, GRMZM2G317931, GRMZM2G319786, GRMZM2G320708, GRMZM2G321940, GRMZM2G322547, GRMZM2G323418, GRMZM2G323558, GRMZM2G324297, GRMZM2G325026, GRMZM2G325247, GRMZM2G327266, GRMZM2G329454, GRMZM2G330229, GRMZM2G330436, GRMZM2G332821, GRMZM2G332922, GRMZM2G333916, GRMZM2G334041, GRMZM2G334631, GRMZM2G334734, GRMZM2G336017, GRMZM2G336909, GRMZM2G337143, GRMZM2G337749,
GRMZM2G337785, GRMZM2G339781, GRMZM2G340048, GRMZM2G343428, GRMZM2G343519, GRMZM2G346693, GRMZM2G346701, GRMZM2G347361, GRMZM2G347655, GRMZM2G348100, GRMZM2G348539, GRMZM2G349565, GRMZM2G350621, GRMZM2G350795, GRMZM2G352159, GRMZM2G352601, GRMZM2G353785, GRMZM2G354525, GRMZM2G355319, GRMZM2G356162, GRMZM2G356523, GRMZM2G357371, GRMZM2G357923, GRMZM2G358009, GRMZM2G359070,
GRMZM2G359102, GRMZM2G359521, GRMZM2G359746, GRMZM2G360081, GRMZM2G360835, GRMZM2G364988, GRMZM2G365197, GRMZM2G366688, GRMZM2G366802, GRMZM2G367886, GRMZM2G370756, GRMZM2G373292, GRMZM2G373717, GRMZM2G374973, GRMZM2G375002, GRMZM2G375064, GRMZM2G375159, GRMZM2G375504, GRMZM2G375984, GRMZM2G376255, GRMZM2G376829, GRMZM2G376957, GRMZM2G379929, GRMZM2G380177, GRMZM2G380286,
GRMZM2G380456, GRMZM2G381051, GRMZM2G381357, GRMZM2G381748, GRMZM2G382387, GRMZM2G383607, GRMZM2G383920, GRMZM2G384128, GRMZM2G385507, GRMZM2G385605, GRMZM2G386285, GRMZM2G386409, GRMZM2G386417, GRMZM2G387394, GRMZM2G388576, GRMZM2G388834, GRMZM2G389301, GRMZM2G390432, GRMZM2G391639, GRMZM2G392101, GRMZM2G392683, GRMZM2G393988, GRMZM2G394941, GRMZM2G395508, GRMZM2G395842,
GRMZM2G395853, GRMZM2G397948, GRMZM2G398057, GRMZM2G399338, GRMZM2G403076, GRMZM2G403121, GRMZM2G403964, GRMZM2G405690, GRMZM2G406457, GRMZM2G407406, GRMZM2G409473, GRMZM2G409771, GRMZM2G409970, GRMZM2G410782, GRMZM2G410831, GRMZM2G410963, GRMZM2G411177, GRMZM2G411668, GRMZM2G412234, GRMZM2G414007, GRMZM2G414601, GRMZM2G414866, GRMZM2G415172, GRMZM2G415973, GRMZM2G416388,
GRMZM2G416426, GRMZM2G416541, GRMZM2G416625, GRMZM2G417866, GRMZM2G420004, GRMZM2G421680, GRMZM2G423555, GRMZM2G423567, GRMZM2G425206, GRMZM2G426200, GRMZM2G426486, GRMZM2G426556, GRMZM2G428393, GRMZM2G428859, GRMZM2G428905, GRMZM2G430601, GRMZM2G430646, GRMZM2G431083, GRMZM2G434353, GRMZM2G434561, GRMZM2G436064, GRMZM2G436429, GRMZM2G436770, GRMZM2G438967, GRMZM2G440009,
GRMZM2G441548, GRMZM2G443256, GRMZM2G443517, GRMZM2G443655, GRMZM2G445423, GRMZM2G446052, GRMZM2G448054, GRMZM2G448104, GRMZM2G448282, GRMZM2G453488, GRMZM2G455115, GRMZM2G455243, GRMZM2G455889, GRMZM2G455945, GRMZM2G457287, GRMZM2G457789, GRMZM2G458249, GRMZM2G458549, GRMZM2G458728, GRMZM2G460407, GRMZM2G464246, GRMZM2G464709, GRMZM2G464754, GRMZM2G464963, GRMZM2G465806,
GRMZM2G467212, GRMZM2G467356, GRMZM2G467848, GRMZM2G467893, GRMZM2G468222, GRMZM2G468260, GRMZM2G468747, GRMZM2G469414, GRMZM2G469795, GRMZM2G470035, GRMZM2G471186, GRMZM2G471814, GRMZM2G472060, GRMZM2G472096, GRMZM2G472852, GRMZM2G473367, GRMZM2G473925, GRMZM2G474555, GRMZM2G474685, GRMZM2G475128, GRMZM2G475743, GRMZM2G475994, GRMZM2G476357, GRMZM2G477609, GRMZM2G478417,
GRMZM2G478621, GRMZM2G478920, GRMZM2G479163, GRMZM2G486201, GRMZM2G488168, GRMZM2G500141, GRMZM2G502868, GRMZM2G503719, GRMZM2G516421, GRMZM2G518381, GRMZM2G522776, GRMZM2G526842, GRMZM2G532534, GRMZM2G534288, GRMZM2G535623, GRMZM2G540511, GRMZM2G540589, GRMZM2G541103, GRMZM2G546541, GRMZM2G554962, GRMZM2G557683, GRMZM2G562970, GRMZM2G566400, GRMZM2G572807, GRMZM2G574181,
GRMZM2G575766, GRMZM2G577369, GRMZM2G577723, GRMZM2G577735, GRMZM2G579588, GRMZM2G590027, GRMZM2G700149, GRMZM2G700563, GRMZM2G700565, GRMZM2G700756, GRMZM2G700880, GRMZM2G700954, GRMZM2G701045, GRMZM2G701092, GRMZM2G701352, GRMZM2G701429, GRMZM2G701818, GRMZM2G702059, GRMZM2G702078, GRMZM2G702146, GRMZM2G702235, GRMZM2G702239, GRMZM2G702517, GRMZM2G702767, GRMZM2G702819,
GRMZM2G702848, GRMZM2G702888, GRMZM2G703080, GRMZM2G703092, GRMZM2G703201, GRMZM2G703778, GRMZM2G703832, GRMZM2G703834, GRMZM2G704127, GRMZM5G800669, GRMZM5G800780, GRMZM5G806257, GRMZM5G808292, GRMZM5G808350, GRMZM5G808447, GRMZM5G809243, GRMZM5G810728, GRMZM5G814594, GRMZM5G814904, GRMZM5G816228, GRMZM5G817037, GRMZM5G817046, GRMZM5G818925, GRMZM5G820460, GRMZM5G827121,
GRMZM5G830881, GRMZM5G831142, GRMZM5G832380, GRMZM5G833253, GRMZM5G833563, GRMZM5G834734, GRMZM5G834952, GRMZM5G835810, GRMZM5G839920, GRMZM5G843484, GRMZM5G844912, GRMZM5G846968, GRMZM5G849223, GRMZM5G850904, GRMZM5G851403, GRMZM5G852665, GRMZM5G852776, GRMZM5G853305, GRMZM5G855338, GRMZM5G856366, GRMZM5G856598, GRMZM5G857351, GRMZM5G858094, GRMZM5G858884, GRMZM5G859440,
GRMZM5G861269, GRMZM5G861300, GRMZM5G861900, GRMZM5G862131, GRMZM5G863385, GRMZM5G863846, GRMZM5G866053, GRMZM5G866223, GRMZM5G866734, GRMZM5G866832, GRMZM5G867613, GRMZM5G867798, GRMZM5G868471, GRMZM5G871126, GRMZM5G871520, GRMZM5G872007, GRMZM5G872118, GRMZM5G874082, GRMZM5G874608, GRMZM5G876597, GRMZM5G877874, GRMZM5G878754, GRMZM5G880567, GRMZM5G883043, GRMZM5G883741,
GRMZM5G884912, GRMZM5G886969, GRMZM5G891295, GRMZM5G892400, GRMZM5G895383, GRMZM5G896252, GRMZM5G896859, GRMZM6G202353, GRMZM6G436821, GRMZM6G474234, GRMZM6G577626, GRMZM6G636055, GRMZM6G790713, GRMZM6G902674, GRMZM6G986025, GRMZM6G992293, MIR156a, MIR166h, MIR168a, MIR169k, MIR394b, sbp27, TCTP, ub3
